GMP biosynthesis in Anaplasma ovis str. Haibei

Class: Purine metabolism. Proteins placed by automatic annotation (unreviewed entries).

Sub-pathway: GMP from XMP (L-Gln route)
Step 1 of 1: GMP synthase (glutamine-hydrolyzing) (EC 6.3.5.2). Genes: guaA (AOV_05115, A0A2Z2L928)
  XMP + L-glutamine + ATP + H2O = GMP + L-glutamate + AMP + diphosphate + 2 H(+) [RHEA:11680]
